Cell wall biosynthesis in Dyadobacter beijingensis DSM 21582
Subsystem of AGORA2 Dyadobacter beijingensis DSM 21582, a genome-scale metabolic model of Dyadobacter beijingensis DSM 21582, version 2.01. It holds 36 reactions and 23 genes.

reaction | equation | compartment | EC | gene rule | PMID
R07384 | CMP + 2 H+ + Plasmenylethanolamine <=> 1-Alkenyl-2-acylglycerol + CDP-ethanolamine(1-) | cytosol | - | g.29596.CDS.4683 | -
Ethanolamine ammonia-lyase | Ethanolamine => Acetaldehyde + Ammonium | cytosol | 4.3.1.7 | g.29596.CDS.4869 | -
Ethanolamine phosphorylase | Ethanolamine + phosphate => (2-Aminoethyl)phosphonate + Hydrogen peroxide | cytosol | 4.99.1.- | g.29596.CDS.2400 | -
glucosamine-1-phosphate N-acetyltransferase | Acetyl-CoA + D-Glucosamine 1-phosphate => N-Acetyl-D-glucosamine 1-phosphate + CoA + H+ | cytosol | 2.3.1.157 | - | -
Hexadecanoyl(palmitoyl)-glycerol-3-phosphate O-acyltransferase | Glycerol 3-phosphate + fa6coa,Iso-C16:0 CoA Isohexadecanoyl-CoA <=> 1-hexadecanoyl-sn-glycerol 3-phosphate + CoA | cytosol | - | g.29596.CDS.1690 and g.29596.CDS.4012 | -
phosphoglucosamine mutase | D-Glucosamine 1-phosphate <=> D-Glucosamine 6-phosphate | cytosol | 5.4.2.10 | 1121482.3.peg.1892 | -
Stearoyl-glycerol-3-phosphate O-acyltransferase | Glycerol 3-phosphate + Stearoyl-CoA (n-C18:0CoA) => 1-octadecanoyl-sn-glycerol 3-phosphate + CoA | cytosol | - | g.29596.CDS.4012 and g.29596.CDS.1690 | -
Tetradecanoyl-CoA(myristoyl)-glycerol-3-phosphate O-acyltransferase | Glycerol 3-phosphate + Tetradecanoyl-CoA (n-C14:0CoA) <=> 1-tetradecanoyl-sn-glycerol 3-phosphate + CoA | cytosol | - | g.29596.CDS.1690 and g.29596.CDS.4012 | -
DTDP-4-Dehydrorhamnose 3, 5-Epimerase | dTDP-4-dehydro-6-deoxy-alpha-D-glucose(2-) => dTDP-4-dehydro-6-deoxy-L-mannose(2-) | cytosol | 5.1.3.13 | g.29596.CDS.130 | -
myristoyl-lipoteichoic acid synthesis (n=24), linked, N-acetylglucosamine substituted | Myristoyllipoteichoic acid (n=24), linked, unsubstituted + 24 UDP-N-acetyl-alpha-D-glucosamine(2-) <=> 24 H+ + Myristoyllipoteichoic acid (n=24), linked, N-acetyl-D-glucosamine + 24 UDP | cytosol | 2.7.8.- | g.29596.CDS.4894 | -
palmitoyl-lipoteichoic acid synthesis (n=24), linked, N-acetylglucosamine substituted | Palmitoyllipoteichoic acid (n=24), linked, unsubstituted + 24 UDP-N-acetyl-alpha-D-glucosamine(2-) <=> 24 H+ + Palmitoyllipoteichoic acid (n=24), linked, N-acetyl-D-glucosamine + 24 UDP | cytosol | 2.7.8.- | g.29596.CDS.4894 | -
stearoyl-lipoteichoic acid synthesis (n=24), linked, N-acetylglucosamine substituted | Stearoyllipoteichoic acid (n=24), linked, unsubstituted + 24 UDP-N-acetyl-alpha-D-glucosamine(2-) <=> 24 H+ + Stearoyllipoteichoic acid (n=24), linked, N-acetyl-D-glucosamine + 24 UDP | cytosol | 2.7.8.- | g.29596.CDS.4894 | -
anteisopentadecanoyl-lipoteichoic acid synthesis (n=24), linked, N-acetylglucosamine substituted | Anteisopentadecanoyllipoteichoic acid (n=24), linked, unsubstituted + 24 UDP-N-acetyl-alpha-D-glucosamine(2-) <=> Anteisopentadecanoyllipoteichoic acid (n=24), linked, N-acetyl-D-glucosamine + 24 H+ + 24 UDP | cytosol | 2.7.8.- | g.29596.CDS.4894 | -
anteisoheptadecanoyl-lipoteichoic acid synthesis (n=24), linked, N-acetylglucosamine substituted | Anteisoheptadecanoyllipoteichoic acid (n=24), linked, unsubstituted + 24 UDP-N-acetyl-alpha-D-glucosamine(2-) <=> Anteisoheptadecanoyllipoteichoic acid (n=24), linked, N-acetyl-D-glucosamine + 24 H+ + 24 UDP | cytosol | 2.7.8.- | g.29596.CDS.4894 | -
isotetradecanoyl-lipoteichoic acid synthesis (n=24), linked, N-acetylglucosamine substituted | Isotetradecanoyllipoteichoic acid (n=24), linked, unsubstituted + 24 UDP-N-acetyl-alpha-D-glucosamine(2-) <=> 24 H+ + Isotetradecanoyllipoteichoic acid (n=24), linked, N-acetyl-D-glucosamine + 24 UDP | cytosol | 2.7.8.- | g.29596.CDS.4894 | -
isopentadecanoyl-lipoteichoic acid synthesis (n=24), linked, N-acetylglucosamine substituted | Isopentadecanoyllipoteichoic acid (n=24), linked, unsubstituted + 24 UDP-N-acetyl-alpha-D-glucosamine(2-) <=> 24 H+ + Isopentadecanoyllipoteichoic acid (n=24), linked, N-acetyl-D-glucosamine + 24 UDP | cytosol | 2.7.8.- | g.29596.CDS.4894 | -
isohexadecanoyl-lipoteichoic acid synthesis (n=24), linked, N-acetylglucosamine substituted | Isohexadecanoyllipoteichoic acid (n=24), linked, unsubstituted + 24 UDP-N-acetyl-alpha-D-glucosamine(2-) <=> 24 H+ + Isohexadecanoyllipoteichoic acid (n=24), linked, N-acetyl-D-glucosamine + 24 UDP | cytosol | 2.7.8.- | g.29596.CDS.4894 | -
isoheptadecanoyl-lipoteichoic acid synthesis (n=24), linked, N-acetylglucosamine substituted | Isoheptadecanoyllipoteichoic acid (n=24), linked, unsubstituted + 24 UDP-N-acetyl-alpha-D-glucosamine(2-) <=> 24 H+ + Isoheptadecanoyllipoteichoic acid (n=24), linked, N-acetyl-D-glucosamine + 24 UDP | cytosol | 2.7.8.- | g.29596.CDS.4894 | -
Teichoic acid D-alanine substituted export | Peptidoglycan polymer (n-1 subunits) + Prenol-45n teichoic acid-alanine substituted <=> glycerol teichoic acid (n=45), linked, D-ala substituted + Undecaprenyl phosphate | cytosol | - | g.29596.CDS.789 and unknown gene | -
UDP-N-acetylglucosamine:undecaprenylphosphate N-acetylglucosamine -1-phosphate transferase | UDP-N-acetyl-alpha-D-glucosamine(2-) + Undecaprenyl phosphate => UMP + Undecaprenyl diphospho N-acetyl-glucosamine | cytosol | 2.7.8.33 | g.29596.CDS.4894 | -
teichuronic acid n=45 unlinked GalNAc-GlcA repeated | 45 UDP-N-acetyl-D-galactosamine(2-) + 45 UDP-D-glucuronate <=> 45 H+ + teichuronic acid (GlcA + GalNac, 45 repeating unit) + 45 UDP + 45 UMP | cytosol | - | g.29596.CDS.4892 and unknown genes | -
phospho-N-acetylmuramoyl-pentapeptide-transferase (gamma-glutamate) | UDP-N-acetylmuramoyl-L-alanyl-gamma-D-glutamyl-L-lysyl-D-alanyl-D-alanine + Undecaprenyl phosphate => Undecaprenyl-diphospho-N-acetylmuramoyl-L-alanyl-gamma-D-glutamyl-L-lysyl-D-alanyl-D-alanine + UMP | cytosol | 2.7.8.13 | g.29596.CDS.4683 | -
UDP-N-acetylglucosamine-N-acetylmuramyl-(pentapeptide)pyrophosphoryl-undecaprenol N-acetylglucosamine transferase | Undecaprenyl-diphospho-N-acetylmuramoyl-L-alanyl-gamma-D-glutamyl-L-lysyl-D-alanyl-D-alanine + UDP-N-acetyl-alpha-D-glucosamine(2-) => H+ + Undecaprenyl-diphospho-N-acetylmuramoyl-(N-acetylglucosamine)-L-alanyl-gamma-D-glutamyl-L-lysyl-D-alanyl-D-alanine + UDP | cytosol | 2.4.1.227 | g.29596.CDS.5585 | -
phospho-N-acetylmuramoyl-pentapeptide-transferase (meso-2,6-diaminopimelate) | Undecaprenyl phosphate + UDP-N-acetylmuramoyl-L-alanyl-D-glutamyl-meso-2,6-diaminopimeloyl-D-alanyl-D-alanine => Undecaprenyl-diphospho-N-acetylmuramoyl-L-alanyl-D-glutamyl-meso-2,6-diaminopimeloyl-D-alanyl-D-alanine + UMP | cytosol | 2.7.8.13 | g.29596.CDS.4683 | -
UDP-N-acetylglucosamine-N-acetylmuramyl-(pentapeptide)pyrophosphoryl-undecaprenol N-acetylglucosamine transferase | UDP-N-acetyl-alpha-D-glucosamine(2-) + Undecaprenyl-diphospho-N-acetylmuramoyl-L-alanyl-D-glutamyl-meso-2,6-diaminopimeloyl-D-alanyl-D-alanine => H+ + Undecaprenyl-diphospho-N-acetylmuramoyl-(N-acetylglucosamine)-L-ala-D-glu-meso-2,6-diaminopimeloyl-D-ala-D-ala + UDP | cytosol | 2.4.1.227 | g.29596.CDS.5585 | -
Peptidoglycan subunit synthesis | Peptidoglycan polymer (n-1 subunits) + H+ + Undecaprenyl-diphospho-N-acetylmuramoyl-(N-acetylglucosamine)-L-ala-D-glu-meso-2,6-diaminopimeloyl-D-ala-D-ala => Peptidoglycan polymer (n subunits) + CO2 + Undecaprenyl diphosphate | cytosol | - | g.29596.CDS.2060 or g.29596.CDS.3027 or g.29596.CDS.2189 | -
undecaprenyl-diphosphatase | H2O + Undecaprenyl diphosphate => H+ + phosphate + Undecaprenyl phosphate | cytosol | 3.6.1.27 | g.29596.CDS.3813 | -
Teichoic acid glucose substituted export | Peptidoglycan polymer (n-1 subunits) + Prenol-45n teichoic acid-glucose substituted <=> glycerol teichoic acid (n=45), linked, glucose substituted + Undecaprenyl phosphate | cytosol | - | unknown gene and g.29596.CDS.789 | -
Teichoic acid unsubstituted export | Peptidoglycan polymer (n-1 subunits) + Prenol-45n teichoic acid <=> glycerol teichoic acid (n=45), linked, unsubstituted + Undecaprenyl phosphate | cytosol | - | unknown gene and g.29596.CDS.789 | -
UDP-N-acetylenolpyruvoylglucosamine reductase | H+ + NADPH + UDP-N-acetyl-3-O-(1-carboxyvinyl)-D-glucosamine => NADP+ + UDP-N-acetylmuramate | cytosol | 1.1.1.158 | g.29596.CDS.6073 | -
UDP-N-acetylmuramoyl-L-alanine synthetase | L-alanine + ATP + UDP-N-acetylmuramate => ADP + H+ + phosphate + UDP-N-acetylmuramoyl-L-alanine | cytosol | 6.3.2.8 | g.29596.CDS.5707 | -
UDP-N-acetylmuramoyl-L-alanyl-D-glutamate synthetase | ATP + D-Glutamate + UDP-N-acetylmuramoyl-L-alanine => ADP + H+ + phosphate + UDP-N-acetylmuramoyl-L-alanyl-D-glutamate | cytosol | 6.3.2.9 | g.29596.CDS.5172 | -
UDP-N-acetylmuramoyl-L-alanyl-D-glutamyl-meso-2,6-diaminopimelate synthetase | meso-2,6-Diaminoheptanedioate + ATP + UDP-N-acetylmuramoyl-L-alanyl-D-glutamate => ADP + H+ + phosphate + UDP-N-acetylmuramoyl-L-alanyl-D-gamma-glutamyl-meso-2,6-diaminopimelate | cytosol | 6.3.2.13 | g.29596.CDS.4434 | -
UDP-N-acetylmuramoyl-L-alanyl-D-glutamyl-meso-2,6-diaminopimeloyl-D-alanyl-D-alanine synthetase | D-Alanyl-D-alanine + ATP + UDP-N-acetylmuramoyl-L-alanyl-D-gamma-glutamyl-meso-2,6-diaminopimelate => ADP + H+ + phosphate + UDP-N-acetylmuramoyl-L-alanyl-D-glutamyl-meso-2,6-diaminopimeloyl-D-alanyl-D-alanine | cytosol | 6.3.2.15 | g.29596.CDS.2126 or g.29596.CDS.2851 | -
Undecaprenyl diphosphate synthase | Farnesyl diphosphate + 8 Isopentenyl diphosphate => 8 Diphosphate + Undecaprenyl diphosphate | cytosol | 2.5.1.31 | g.29596.CDS.1437 | -
URFGTT | 2-Octaprenyl-6-methoxy-1,4-benzoquinone + S-Adenosyl-L-methionine => 2-Octaprenyl-3-methyl-6-methoxy-1,4-benzoquinone + S-Adenosyl-L-homocysteine + H+ | cytosol | 2.1.1.- | g.29596.CDS.6071 | -